Organism: Homo sapiens
Evidence: text mining, prediction, high-throughput screens or automatic expansion of pathway diagrams; not curated as such by hand

Text-mined or predicted regulation:
- Transcription factors without a cited paper, each regulates transcription of [this gene product]: CEBPA [ARACNe-GTEx, PAZAR, DoRothEA confidence D]; EGR1, ZNF263 [PAZAR, DoRothEA confidence D]; MAFK [ENCODE-proximal]

Target: RASGRP4
Identifier: Q8TDF6
Protein name: RAS guanyl-releasing protein 4